Valine, leucine, and isoleucine metabolism in Bacteroides vulgatus PC510
Subsystem of AGORA2 Bacteroides vulgatus PC510, a genome-scale metabolic model of Bacteroides vulgatus PC510, version 2.01. It holds 28 reactions and 19 genes.

1. (2S)-alpha-Leucine 2,3-aminomutase (ALAM)
   L-leucine <=> (3R)-beta-Leucine  (cytosol)
   Genes: CUU_RS14880

2. dihydroxy-acid dehydratase (2,3-dihydroxy-3-methylbutanoate) (DHAD1), EC 4.2.1.9
   (R)-2,3-Dihydroxy-3-methylbutanoate => 3-methyl-2-oxobutanoate + H2O  (cytosol)
   Genes: 702446.3.3903.peg
   MetaNetX MNXR68691

3. 3-methyl-2-oxobutanoate synthase (3MOBS), EC 2.3.3.13, 4.1.3.12
   3-Carboxy-3-hydroxy-4-methylpentanoate + CoA + H+ <=> 3-methyl-2-oxobutanoate + Acetyl-CoA + H2O  (cytosol)
   Genes: 702446.3.953.peg
   MetaNetX MNXR3135

4. Valine Transaminase (VALTA), EC 2.6.1.42, 2.6.1.6
   2-Oxoglutarate + L-valine <=> 3-methyl-2-oxobutanoate + L-glutamate  (cytosol)
   Genes: 702446.3.3150_18.peg
   KEGG R01214; MetaNetX MNXR96230

5. Isoleucine Transaminase (ILETA), EC 2.6.1.42
   2-Oxoglutarate + L-isoleucine <=> 3-methyl-2-oxopentanoate + L-glutamate  (cytosol)
   Genes: 702446.3.3150_18.peg
   Rhea 24804; KEGG R02199; MetaNetX MNXR96228

6. 2-oxoisovalerate dehydrogenase (acylating; 3-methyl-2-oxopentanoate) (OIVD3), EC 1.2.1.25
   3-methyl-2-oxopentanoate + CoA + NAD+ => 2-methylbutanoyl-CoA(4-) + CO2 + NADH  (cytosol)
   MetaNetX MNXR79602

7. Leucine Transaminase (LEUTA), EC 2.6.1.42, 2.6.1.6, 2.6.1.67
   2-Oxoglutarate + L-leucine <=> 4-methyl-2-oxopentanoate + L-glutamate  (cytosol)
   Genes: 702446.3.3150_18.peg
   Rhea 18324; KEGG R01090; MetaNetX MNXR96229

8. 2-oxoisovalerate dehydrogenase (acylating; 4-methyl-2-oxopentaoate) (OIVD1r), EC 1.2.1.25
   4-methyl-2-oxopentanoate + CoA + NAD+ <=> CO2 + Isovaleryl-CoA + NADH  (cytosol)
   MetaNetX MNXR3955

9. citramalate synthase (CITRAMALS)
   Acetyl-CoA + H2O + Pyruvate => (R)-2-Methylmalate + CoA + H+  (cytosol)
   Genes: 702446.3.956.peg

10. (2R,3S)-3-methylmalate:NAD+ oxidoreductase (IPMD2)
   D-erythro-3-Methylmalate + NAD+ => 2-Oxobutanoate + CO2 + NADH  (cytosol)
   Genes: 702446.3.957.peg

11. (S)-2-Aceto-2-hydroxybutanoate pyruvate-lyase (carboxylating) (ACHBPL), EC 2.2.1.6
   2-Oxobutanoate + Hydroxy ethyl Thiamin diphosphate <=> (S)-2-Aceto-2-hydroxybutanoate + Thiamine diphosphate  (cytosol)
   Genes: 702446.3.3904_6.peg or 702446.3.3905_7.peg
   MetaNetX MNXR79679

12. (S)-2-Aceto-2-hydroxybutanoate isomerase (2AHBUTI), EC 1.1.1.86, 5.4.99.3
   (S)-2-Aceto-2-hydroxybutanoate <=> (R)-3-Hydroxy-3-methyl-2-oxopentanoate  (cytosol)
   Genes: (CUU_RS00605 or WP_005847241.1) or (WP_005847241.1 or CUU_RS00605)
   MetaNetX MNXR76597

13. (R)-2,3-Dihydroxy-3-methylpentanoate:NADP+ oxidoreductase (23DHMPO), EC 1.1.1.86
   (R)-2,3-Dihydroxy-3-methylpentanoate + NADP+ <=> (R)-3-Hydroxy-3-methyl-2-oxopentanoate + H+ + NADPH  (cytosol)
   Genes: (WP_005847241.1 or CUU_RS00605) or (CUU_RS00605 or WP_005847241.1)
   MetaNetX MNXR83171

14. ketol-acid reductoisomerase (2-Acetolactate) (KARA2), EC 1.1.1.86
   (S)-2-Aceto-2-hydroxybutanoate + H+ + NADPH <=> (R)-2,3-Dihydroxy-3-methylpentanoate + NADP+  (cytosol)
   Genes: 702446.3.3907.peg

15. Dihydroxy-acid dehydratase (2,3-dihydroxy-3-methylpentanoate) (DHAD2), EC 4.2.1.9
   (R)-2,3-Dihydroxy-3-methylpentanoate => 3-methyl-2-oxopentanoate + H2O  (cytosol)
   Genes: 702446.3.3903.peg
   MetaNetX MNXR79704

16. pyruvatethiamin diphosphate acetaldehydetransferase (ACLS_a), EC 2.2.1.6
   H+ + Pyruvate + Thiamine diphosphate => CO2 + Hydroxy ethyl Thiamin diphosphate  (cytosol)
   Genes: CUU_RS00620 and (WP_005847237.1 or CUU_RS00615)
   MetaNetX MNXR73600

17. 2-Acetolactate pyruvate-lyase (carboxylating) (ACLS_b), EC 2.2.1.6
   (S)-2-Acetolactate + Thiamine diphosphate <=> Hydroxy ethyl Thiamin diphosphate + Pyruvate  (cytosol)
   Genes: 702446.3.3904_6.peg or 702446.3.3905_7.peg
   MetaNetX MNXR70454

18. 3-isopropylmalate dehydrogenase (EC 1.1.1.85) (IPMDr)
   3-Carboxy-2-hydroxy-4-methylpentanoate + NAD+ <=> 3-Carboxy-4-methyl-2-oxopentanoate + H+ + NADH  (cytosol)
   Genes: 702446.3.957.peg
   MetaNetX MNXR3132

19. 2-Oxo-4-methyl-3-carboxypentanoate decarboxylation (OMCDC), EC 1.1.1.85
   3-Carboxy-4-methyl-2-oxopentanoate + H+ => 4-methyl-2-oxopentanoate + CO2  (cytosol)
   MetaNetX MNXR3962

20. 3-isopropylmalate dehydratase (IPPMIa), EC 4.2.1.33
   3-Carboxy-2-hydroxy-4-methylpentanoate <=> 2-Isopropylmaleate + H2O  (cytosol)
   Genes: 702446.3.954_15.peg or 702446.3.955_16.peg
   MetaNetX MNXR3134

21. 2-isopropylmalate hydratase (IPPMIb), EC 4.2.1.33
   2-Isopropylmaleate + H2O <=> 3-Carboxy-3-hydroxy-4-methylpentanoate  (cytosol)
   Genes: 702446.3.954_15.peg or 702446.3.955_16.peg
   MetaNetX MNXR3133

22. ketol-acid reductoisomerase (2,3-dihydroxy-3-methylbutanoate) (KARA1), EC 1.1.1.86
   (R)-2,3-Dihydroxy-3-methylbutanoate + NADP+ <=> (S)-2-Acetolactate + H+ + NADPH  (cytosol)
   Genes: 702446.3.3907.peg
   MetaNetX MNXR69294

23. (S)-2-Acetolactate isomerase (ALACI), EC 5.4.99.3, 1.1.1.86
   (S)-2-Acetolactate <=> 2-Oxo-3-hydroxyisovalerate  (cytosol)
   Genes: 702446.3.3907.peg
   MetaNetX MNXR74397

24. ketol-acid reductoisomerase (2,3-dihydroxy-3-methylbutanoate) (KARA3), EC 1.1.1.86
   (R)-2,3-Dihydroxy-3-methylbutanoate + NADP+ <=> 2-Oxo-3-hydroxyisovalerate + H+ + NADPH  (cytosol)
   Genes: 702446.3.3907.peg
   MetaNetX MNXR74267

25. Leucine oxidation by gut bacteria (LEUO)
   2 H2O + 3 L-leucine => CO2 + 2 Isocaproate + Isovalerate, 3-Methylbutanoate + 3 Ammonium  (cytosol)

26. Methylmalonyl Coenzyme A Decarboxylase (MMCD), EC 4.1.1.9
   H+ + (S)-methylmalonyl-CoA(5-) => CO2 + Propanoyl-CoA  (cytosol)
   Genes: CUU_RS00230 or CUU_RS00215
   MetaNetX MNXR74464

27. L-Valine carboxy-lyase (VALCL)
   H+ + L-valine <=> CO2 + Isobutylamine  (cytosol)
   Genes: CUU_RS18345

28. Valine oxidation by gut bacteria (VALO)
   4 H2O + 5 L-valine => CO2 + H+ + 6 Isobutyrate, 2-Methylpropanoate + 5 Ammonium  (cytosol)

Genes: WP_005847241.1, CUU_RS00605, 702446.3.953.peg, 702446.3.3904_6.peg, 702446.3.3905_7.peg, CUU_RS00620, WP_005847237.1, CUU_RS00615, 702446.3.3907.peg, CUU_RS14880, 702446.3.956.peg, 702446.3.3903.peg, 702446.3.3150_18.peg, 702446.3.957.peg, 702446.3.954_15.peg, 702446.3.955_16.peg, CUU_RS00230, CUU_RS00215, CUU_RS18345